A KEGG organism pathway
Organism: Achromobacter insolitus (Prokaryotes > Bacteria > Betaproteobacteria > Achromobacter)
Projected from a reference pathway through KEGG orthologs, so not all of it need apply to this organism.

Interactions and regulation (reference wiring, genes placed by orthology):
  Sulfate/Thiosulfate is linked to the complex of BUW96_17655 [cysA] + BUW96_17660 [cysW] + BUW96_17665 [cysU] (relation type not given).
  Orthophosphate is linked to the complex of BUW96_13655 [pstB] + BUW96_13660 [pstA] + BUW96_13665 [pstC] + BUW96_13670 [pstS] (relation type not given).
  Nitrate/Nitrite/Cyanate is linked to the complex of BUW96_14450 [nrtC] + BUW96_14455 [nrtB] + BUW96_14460 [nrtA] (relation type not given).
  L-Glutamine is linked to the complex of glnQ + BUW96_06815 [glnP] + BUW96_06820 [glnH] (relation type not given).
  Orthophosphoric monoester is linked to the complex of BUW96_19940 [phnC]/BUW96_16465 [phnC]/BUW96_14235 [phnC] + BUW96_19935 [phnE] group (BUW96_19935 [phnE], BUW96_16470 [phnE], BUW96_16475 [phnE], BUW96_14225 [phnE]) + BUW96_19945 [phnD]/BUW96_16460 [phnD]/BUW96_14230 [phnD] (relation type not given).
  Capsular polysaccharide is linked to the complex of BUW96_06570 [kpsM]/BUW96_26950 [kpsM] + BUW96_06565 [kpsT] + BUW96_06580 [kpsE] (relation type not given).
  Taurine is linked to the complex of BUW96_04510 [tauC]/BUW96_26260 [tauC] + BUW96_04520 [tauA]/BUW96_26255 [tauA] (relation type not given).
  Alkanesulfonate is linked to the complex of BUW96_09045 [ssuB] group (BUW96_09045 [ssuB], BUW96_27290 [ssuB], BUW96_25760 [ssuB], BUW96_08320 [ssuB], BUW96_26055 [ssuB], BUW96_01970 [ssuB], BUW96_13805 [ssuB]) + BUW96_01965 [ssuC] group (BUW96_01965 [ssuC], BUW96_09035 [ssuC], BUW96_09040 [ssuC], BUW96_27285 [ssuC], BUW96_08325 [ssuC], BUW96_25765 [ssuC], BUW96_13800 [ssuC], BUW96_26050 [ssuC]) + BUW96_08315 [ssuA] group (BUW96_08315 [ssuA], BUW96_09030 [ssuA], BUW96_26060 [ssuA], BUW96_01960 [ssuA], BUW96_13810 [ssuA], BUW96_25755 [ssuA]) (relation type not given).
  L-Glutamate/L-Aspartate is linked to the complex of artP + BUW96_08960 [gltJ]/BUW96_25905 [gltJ] + BUW96_08955 [gltK]/BUW96_25910 [gltK] + BUW96_25900 [gltI]/BUW96_08965 [gltI] (relation type not given).
  Fe3+ is linked to the complex of BUW96_06950 [afuC] group (BUW96_06950 [afuC], BUW96_06680 [afuC], BUW96_13745 [afuC], BUW96_22740 [afuC], BUW96_25580 [afuC]) + BUW96_06955 [afuB] group (BUW96_06955 [afuB], BUW96_06675 [afuB], BUW96_13740 [afuB], BUW96_17275 [afuB], BUW96_25585 [afuB]) + BUW96_06960 [afuA] group (BUW96_06960 [afuA], BUW96_06670 [afuA], BUW96_22730 [afuA], BUW96_17265 [afuA], BUW96_25575 [afuA], BUW96_13735 [afuA], BUW96_19535 [afuA]) (relation type not given).
  Molybdate is linked to the complex of BUW96_11135 [modC] + BUW96_11140 [modB] + BUW96_11145 [modA] (relation type not given).
  L-Cystine is linked to the complex of BUW96_15100 [tcyC] + BUW96_15095 [tcyB] + BUW96_15090 [tcyA] (relation type not given).
  L-Amino acid is linked to the complex of BUW96_28475 [aapP] + BUW96_28470 [aapM] + BUW96_28465 [aapQ]/BUW96_04965 [aapQ] + BUW96_15435 [aapJ] group (BUW96_15435 [aapJ], BUW96_23860 [aapJ], BUW96_28460 [aapJ], BUW96_28735 [aapJ], BUW96_14065 [aapJ], BUW96_04970 [aapJ]) (relation type not given).
  Lipoprotein is linked to the complex of BUW96_09145 [lolD] + BUW96_09150 [lolC_E_F] (relation type not given).
  Putrescine is linked to the complex of BUW96_00675 [potI] + BUW96_00665 [potG] + BUW96_00660 [potF] + BUW96_00670 [potH] (relation type not given).
  L-Arginine/L-Ornithine is linked to the complex of BUW96_19830 [aotQ] + BUW96_19835 [aotM] + BUW96_19825 [aotJ] (relation type not given).
  Lipopolysaccharide is linked to the complex of BUW96_23970 [lptB] + BUW96_22760 [lptG] + BUW96_18555 [lptF] (relation type not given).
  Heme is linked to the complex of BUW96_02540 [ccmA] + BUW96_02535 [ccmB] + BUW96_02530 [ccmC] (relation type not given).
  Betaine/Choline/L-Proline is linked to the complex of BUW96_12985 [proV] + BUW96_12990 [proW] + BUW96_12995 [proX]/BUW96_18865 [proX] (relation type not given).
  L-Valine/L-Leucine/L-Isoleucine is linked to the complex of livF group (livF, BUW96_04310 [livF], BUW96_04595 [livF], BUW96_02355 [livF], BUW96_06865 [livF], BUW96_02905 [livF], BUW96_03015 [livF], BUW96_09860 [livF], BUW96_09205 [livF], BUW96_25365 [livF], BUW96_13450 [livF], BUW96_22005 [livF], BUW96_14030 [livF], BUW96_22510 [livF], BUW96_18845 [livF], BUW96_18885 [livF], BUW96_22955 [livF], BUW96_23010 [livF], BUW96_14845 [livF], BUW96_23330 [livF], BUW96_27950 [livF], BUW96_11345 [livF], BUW96_28390 [livF], BUW96_24185 [livF], BUW96_24230 [livF], BUW96_28490 [livF], BUW96_29200 [livF], BUW96_20965 [livF], BUW96_25195 [livF]) + livG group (livG, BUW96_24180 [livG], BUW96_20960 [livG], BUW96_25200 [livG], BUW96_18890 [livG], BUW96_13320 [livG], BUW96_23335 [livG], BUW96_24470 [livG], BUW96_00160 [livG], BUW96_02360 [livG], BUW96_04305 [livG], BUW96_04590 [livG], BUW96_02900 [livG], BUW96_03020 [livG], BUW96_06870 [livG], BUW96_03525 [livG], BUW96_09225 [livG], BUW96_09865 [livG], BUW96_22000 [livG], BUW96_19590 [livG], BUW96_27945 [livG], BUW96_11350 [livG], BUW96_28270 [livG], BUW96_28395 [livG], BUW96_24210 [livG], BUW96_28495 [livG], BUW96_14025 [livG], BUW96_22515 [livG], BUW96_25360 [livG], BUW96_13030 [livG], BUW96_18840 [livG], BUW96_22960 [livG], BUW96_23015 [livG], BUW96_23500 [livG]) + livM group (livM, BUW96_04585 [livM], BUW96_02365 [livM], BUW96_04300 [livM], BUW96_06875 [livM], BUW96_02895 [livM], BUW96_03025 [livM], BUW96_03520 [livM], BUW96_09870 [livM], BUW96_09215 [livM], BUW96_25375 [livM], BUW96_22020 [livM], BUW96_14020 [livM], BUW96_22520 [livM], BUW96_18860 [livM], BUW96_22965 [livM], BUW96_23025 [livM], BUW96_14835 [livM], BUW96_23495 [livM], BUW96_19585 [livM], BUW96_27940 [livM], BUW96_11355 [livM], BUW96_28275 [livM], BUW96_28400 [livM], BUW96_24220 [livM], BUW96_28500 [livM], BUW96_29210 [livM]) + BUW96_00170 [livH] group (BUW96_00170 [livH], BUW96_02370 [livH], BUW96_04580 [livH], BUW96_02890 [livH], BUW96_03030 [livH], BUW96_06880 [livH], BUW96_03515 [livH], BUW96_06450 [livH], BUW96_09220 [livH], BUW96_09875 [livH], BUW96_22015 [livH], BUW96_19580 [livH], BUW96_27935 [livH], BUW96_11360 [livH], BUW96_24175 [livH], BUW96_28280 [livH], BUW96_28405 [livH], BUW96_24215 [livH], BUW96_28505 [livH], BUW96_24465 [livH], BUW96_29215 [livH], BUW96_20955 [livH], BUW96_25205 [livH], BUW96_14015 [livH], BUW96_22525 [livH], BUW96_25370 [livH], BUW96_13025 [livH], BUW96_18855 [livH], BUW96_18895 [livH], BUW96_22970 [livH], BUW96_23020 [livH], BUW96_13315 [livH], BUW96_14830 [livH], BUW96_23340 [livH], BUW96_13460 [livH], BUW96_23490 [livH], BUW96_04295 [livH]) + BUW96_00145 [livK] group (BUW96_00145 [livK], BUW96_04290 [livK], BUW96_04575 [livK], BUW96_05045 [livK], BUW96_02885 [livK], BUW96_03105 [livK], BUW96_06885 [livK], BUW96_03510 [livK], BUW96_03600 [livK], BUW96_05850 [livK], BUW96_06370 [livK], BUW96_06455 [livK], BUW96_06510 [livK], BUW96_09210 [livK], BUW96_09880 [livK], BUW96_09800 [livK], BUW96_22010 [livK], BUW96_26380 [livK], BUW96_19575 [livK], BUW96_11365 [livK], BUW96_24170 [livK], BUW96_28410 [livK], BUW96_24225 [livK], BUW96_28510 [livK], BUW96_28670 [livK], BUW96_24460 [livK], BUW96_29220 [livK], BUW96_20950 [livK], BUW96_25210 [livK], BUW96_14010 [livK], BUW96_22530 [livK], BUW96_18545 [livK], BUW96_27000 [livK], BUW96_25355 [livK], BUW96_13020 [livK], BUW96_14485 [livK], BUW96_18900 [livK], BUW96_22885 [livK], BUW96_22975 [livK], BUW96_13310 [livK], BUW96_14815 [livK], BUW96_23345 [livK], BUW96_23365 [livK], BUW96_27600 [livK], BUW96_13465 [livK], BUW96_23485 [livK], BUW96_27930 [livK], BUW96_03035 [livK], BUW96_02375 [livK], BUW96_28285 [livK]) (relation type not given).
  D-Methionine is linked to the complex of BUW96_10680 [metN]/BUW96_21505 [metN] + BUW96_10675 [metI]/BUW96_21500 [metI] + BUW96_06350 [metQ] group (BUW96_06350 [metQ], BUW96_10685 [metQ], BUW96_24045 [metQ], BUW96_21495 [metQ]) (relation type not given).
  Urea is linked to the complex of BUW96_14930 [urtE]/BUW96_27580 [urtE]/BUW96_03595 [urtE] + BUW96_14925 [urtD]/BUW96_27575 [urtD] + BUW96_14920 [urtC]/BUW96_27570 [urtC]/BUW96_03590 [urtC] + BUW96_14915 [urtB]/BUW96_27565 [urtB]/BUW96_03585 [urtB] + BUW96_14910 [urtA]/BUW96_27560 [urtA]/BUW96_03580 [urtA] (relation type not given).
  Glutathione is linked to the complex of BUW96_18405 [gsiA] + BUW96_18390 [gsiD] + BUW96_18395 [gsiC] + BUW96_18400 [gsiB] (relation type not given).
  Phospholipid is linked to the complex of BUW96_26760 [mlaF] + BUW96_24655 [mlaE]/BUW96_26755 [mlaE] + BUW96_26740 [mlaC] + BUW96_24645 [mlaD]/BUW96_26750 [mlaD] (relation type not given).
  Adenosine/Inosine/Uridine is linked to the complex of BUW96_10610 [bmpA] + BUW96_25960 [nupC] + BUW96_25970 [nupA] + BUW96_25965 [nupB] (relation type not given).
  AI-2/D-Ribose/D-Xylose is linked to the complex of BUW96_28695 [rbsA] + BUW96_28685 [rbsC] + BUW96_28690 [rbsB] (relation type not given).
  Biotin is linked to the complex of BUW96_18915 [bioM] + BUW96_18905 [bioY] (relation type not given).
  Biotin is linked to BUW96_18905 [bioY] (relation type not given).
  sn-Glycerol 3-phosphate is linked to the complex of ugpC/BUW96_26425 [ugpC] + BUW96_06480 [ugpE]/BUW96_26410 [ugpE] + BUW96_06475 [ugpA]/BUW96_26415 [ugpA] + BUW96_06470 [ugpB]/BUW96_26420 [ugpB] (relation type not given).
  Glycerol is linked to the complex of BUW96_07295 [glpQ] + BUW96_07300 [glpP] + BUW96_07285 [glpV] + BUW96_07305 [glpT] (relation type not given).

Genes:
  BUW96_17670: sulfate transporter subunit [K23163]
  BUW96_17665: sulfate ABC transporter permease subunit CysT [K02046]
  BUW96_17660: sulfate ABC transporter permease subunit CysW [K02047]
  BUW96_17655: sulfate ABC transporter ATP-binding protein [K02045; EC 7.3.2.3]
  BUW96_14460: nitrate transporter [K15576]
  BUW96_14455: nitrate ABC transporter, permease protein [K15577]
  BUW96_14450: nitrate ABC transporter ATP-binding protein [K15578; EC 7.3.2.4]
  BUW96_04520: taurine ABC transporter substrate-binding protein [K15551]
  BUW96_26255: taurine ABC transporter substrate-binding protein [K15551]
  BUW96_04510: taurine ABC transporter permease [K15552]
  BUW96_26260: ABC transporter permease [K15552]
  BUW96_08315: ABC transporter substrate-binding protein [K15553]
  BUW96_09030: nitrate ABC transporter substrate-binding protein [K15553]
  BUW96_26060: ABC transporter substrate-binding protein [K15553]
  BUW96_01960: ABC transporter substrate-binding protein [K15553]
  BUW96_13810: ABC transporter substrate-binding protein [K15553]
  BUW96_25755: nitrate ABC transporter substrate-binding protein [K15553]
  BUW96_01965: sulfonate ABC transporter permease [K15554]
  BUW96_09035: sulfonate ABC transporter [K15554]
  BUW96_09040: taurine ABC transporter permease [K15554]
  BUW96_27285: hypothetical protein [K15554]
  BUW96_08325: ABC transporter permease [K15554]
  BUW96_25765: ABC transporter permease [K15554]
  BUW96_13800: ABC transporter permease [K15554]
  BUW96_26050: ABC transporter permease [K15554]
  BUW96_09045: sulfonate ABC transporter ATP-binding protein [K15555; EC 7.6.2.14]
  BUW96_27290: sulfonate ABC transporter ATP-binding protein [K15555; EC 7.6.2.14]
  BUW96_25760: sulfonate ABC transporter ATP-binding protein [K15555; EC 7.6.2.14]
  BUW96_08320: ATP-binding protein [K15555; EC 7.6.2.14]
  BUW96_26055: ABC transporter ATP-binding protein [K15555; EC 7.6.2.14]
  BUW96_01970: ABC transporter [K15555; EC 7.6.2.14]
  BUW96_13805: mannosyltransferase [K15555; EC 7.6.2.14]
  BUW96_11145: molybdate ABC transporter substrate-binding protein [K02020]
  BUW96_11140: molybdenum ABC transporter permease subunit [K02018]
  BUW96_11135: ABC transporter ATP-binding protein [K02017; EC 7.3.2.5]
  BUW96_06960: ABC transporter substrate-binding protein [K02012]
  BUW96_06670: iron ABC transporter substrate-binding protein [K02012]
  BUW96_22730: iron ABC transporter substrate-binding protein [K02012]
  BUW96_17265: putative 2-aminoethylphosphonate ABC transporter substrate-binding protein [K02012]
  BUW96_25575: iron ABC transporter substrate-binding protein [K02012]
  BUW96_13735: ABC transporter substrate-binding protein [K02012]
  BUW96_19535: ABC transporter substrate-binding protein [K02012]
  BUW96_06955: iron ABC transporter permease [K02011]
  BUW96_06675: iron ABC transporter permease [K02011]
  BUW96_13740: ABC transporter permease [K02011]
  BUW96_17275: phosphonate ABC transporter permease [K02011]
  BUW96_25585: ABC transporter permease [K02011]
  BUW96_06950: iron ABC transporter ATP-binding protein [K02010; EC 7.2.2.7]
  BUW96_06680: ABC transporter [K02010; EC 7.2.2.7]
  BUW96_13745: ABC transporter ATP-binding protein [K02010; EC 7.2.2.7]
  BUW96_22740: lipase [K02010; EC 7.2.2.7]
  BUW96_25580: ABC transporter ATP-binding protein [K02010; EC 7.2.2.7]
  BUW96_00660: polyamine ABC transporter substrate-binding protein [K11073]
  BUW96_00675: putrescine ABC transporter permease PotI [K11074]
  BUW96_00670: putrescine ABC transporter permease PotH [K11075]
  BUW96_00665: polyamine ABC transporter ATP-binding protein [K11076; EC 7.6.2.16]
  BUW96_12995: glycine/betaine ABC transporter substrate-binding protein [K02002]
  BUW96_18865: glycine/betaine ABC transporter substrate-binding protein [K02002]
  BUW96_12990: ABC transporter permease [K02001]
  BUW96_12985: glycine/betaine ABC transporter ATP-binding protein [K02000; EC 7.6.2.9]
  BUW96_26740: ABC transporter [K07323]
  BUW96_24645: mammalian cell entry protein [K02067]
  BUW96_26750: outer membrane lipid asymmetry maintenance protein MlaD [K02067]
  BUW96_24655: ABC transporter permease [K02066]
  BUW96_26755: ABC transporter permease [K02066]
  BUW96_26760: ABC transporter ATP-binding protein [K02065]
  BUW96_10610: BMP family ABC transporter substrate-binding protein [K07335]
  BUW96_25965: ABC transporter permease [K23535]
  BUW96_25960: ABC transporter permease [K23536]
  BUW96_25970: sugar ABC transporter ATP-binding protein [K23537]
  BUW96_28690: LacI family transcriptional regulator [K10439]
  BUW96_28685: ABC transporter permease [K10440]
  BUW96_28695: ABC transporter ATP-binding protein [K10441; EC 7.5.2.7]
  BUW96_07285: ABC transporter substrate-binding protein [K17321]
  BUW96_07300: ABC transporter permease [K17322]
  BUW96_07295: sugar ABC transporter permease [K17323]
  BUW96_07305: ABC transporter ATP-binding protein [K17325]
  BUW96_06470: ABC transporter substrate-binding protein [K05813]
  BUW96_26420: ABC transporter substrate-binding protein [K05813]
  BUW96_06475: glycerol-3-phosphate transporter permease [K05814]
  BUW96_26415: ABC transporter permease [K05814]
  BUW96_06480: glycerol-3-phosphate transporter [K05815]
  BUW96_26410: ABC transporter permease [K05815]
  ugpC (BUW96_06485): sn-glycerol-3-phosphate ABC transporter ATP-binding protein UgpC [K05816; EC 7.6.2.10]
  BUW96_26425: ABC transporter ATP-binding protein [K05816; EC 7.6.2.10]
  BUW96_13670: phosphate ABC transporter substrate-binding protein PstS [K02040]
  BUW96_13665: phosphate ABC transporter permease subunit PstC [K02037]
  BUW96_13660: phosphate ABC transporter, permease protein PstA [K02038]
  BUW96_13655: phosphate ABC transporter ATP-binding protein [K02036; EC 7.3.2.1]
  BUW96_19945: phosphonate ABC transporter substrate-binding protein [K02044]
  BUW96_16460: phosphonate ABC transporter substrate-binding protein [K02044]
  BUW96_14230: phosphonate ABC transporter substrate-binding protein [K02044]
  BUW96_19935: phosphonate ABC transporter, permease protein PhnE [K02042]
  BUW96_16470: phosphonate ABC transporter, permease protein PhnE [K02042]
  BUW96_16475: phosphonate ABC transporter, permease protein PhnE [K02042]
  BUW96_14225: phosphonate ABC transporter, permease protein PhnE [K02042]
  BUW96_19940: phosphonate ABC transporter [K02041; EC 7.3.2.2]
  BUW96_16465: phosphonate ABC transporter ATP-binding protein [K02041; EC 7.3.2.2]
  BUW96_14235: phosphonate ABC transporter ATP-binding protein [K02041; EC 7.3.2.2]
  BUW96_06820: amino acid ABC transporter substrate-binding protein [K10036]
  BUW96_06815: glutamine ABC transporter permease GlnP [K10037]
  glnQ (BUW96_06810): glutamine ABC transporter ATP-binding protein [K10038; EC 7.4.2.1]
  BUW96_25900: amino acid ABC transporter substrate-binding protein [K10001]
  BUW96_08965: amino acid ABC transporter substrate-binding protein [K10001]
  BUW96_08955: amino acid ABC transporter permease [K10002]
  BUW96_25910: amino acid ABC transporter permease [K10002]
  BUW96_08960: glutamate ABC transporter permease [K10003]
  BUW96_25905: glutamate ABC transporter permease [K10003]
  artP (BUW96_08950): arginine transporter ATP-binding subunit [K10004; EC 7.4.2.1]
  BUW96_15435: amino acid ABC transporter substrate-binding protein [K09969]
  BUW96_23860: amino acid ABC transporter substrate-binding protein [K09969]
  BUW96_28460: amino acid ABC transporter substrate-binding protein [K09969]
  BUW96_28735: amino acid ABC transporter substrate-binding protein [K09969]
  BUW96_14065: amino acid ABC transporter substrate-binding protein [K09969]
  BUW96_04970: amino acid ABC transporter substrate-binding protein [K09969]
  BUW96_28465: amino acid ABC transporter permease [K09970]
  BUW96_04965: amino acid ABC transporter permease [K09970]
  BUW96_28470: amino acid ABC transporter permease [K09971]
  BUW96_28475: ABC transporter ATP-binding protein [K09972; EC 7.4.2.1]
  BUW96_15090: amino acid ABC transporter substrate-binding protein [K02424]
  BUW96_15095: cysteine ABC transporter permease [K10009]
  BUW96_15100: ATP-binding protein [K10010; EC 7.4.2.1]
  BUW96_19825: ABC transporter substrate-binding protein [K10022]
  BUW96_19835: arginine transporter [K10023]
  BUW96_19830: amino acid ABC transporter permease [K10024]
  BUW96_00145: ABC transporter permease [K01999]
  BUW96_04290: amino acid ABC transporter substrate-binding protein [K01999]
  BUW96_04575: hypothetical protein [K01999]
  BUW96_05045: branched-chain amino acid ABC transporter substrate-binding protein [K01999]
  BUW96_02885: ABC transporter substrate-binding protein [K01999]
  BUW96_03105: branched-chain amino acid ABC transporter substrate-binding protein [K01999]
  BUW96_06885: ABC transporter substrate-binding protein [K01999]
  BUW96_03510: ABC transporter substrate-binding protein [K01999]
  BUW96_03600: amino acid ABC transporter substrate-binding protein [K01999]
  BUW96_05850: ABC transporter permease [K01999]
  BUW96_06370: ABC transporter permease [K01999]
  BUW96_06455: leucine ABC transporter subunit substrate-binding protein LivK [K01999]
  BUW96_06510: leucine ABC transporter subunit substrate-binding protein LivK [K01999]
  BUW96_09210: amino acid ABC transporter substrate-binding protein [K01999]
  BUW96_09880: branched chain amino acid ABC transporter substrate-binding protein [K01999]
  BUW96_09800: branched-chain amino acid ABC transporter substrate-binding protein [K01999]
  BUW96_22010: ABC transporter permease [K01999]
  BUW96_26380: ABC transporter permease [K01999]
  BUW96_19575: hypothetical protein [K01999]
  BUW96_11365: branched-chain amino acid ABC transporter substrate-binding protein [K01999]
  BUW96_24170: amino acid ABC transporter substrate-binding protein [K01999]
  BUW96_28410: branched-chain amino acid ABC transporter substrate-binding protein [K01999]
  BUW96_24225: ABC transporter permease [K01999]
  BUW96_28510: ABC transporter substrate-binding protein [K01999]
  BUW96_28670: ABC transporter permease [K01999]
  BUW96_24460: ethanolamine utilization protein EutN [K01999]
  BUW96_29220: hypothetical protein [K01999]
  BUW96_20950: branched-chain amino acid ABC transporter substrate-binding protein [K01999]
  BUW96_25210: branched-chain amino acid ABC transporter substrate-binding protein [K01999]
  BUW96_14010: ABC transporter permease [K01999]
  BUW96_22530: ABC transporter substrate-binding protein [K01999]
  BUW96_18545: ABC transporter permease [K01999]
  BUW96_27000: ABC transporter permease [K01999]
  BUW96_25355: ABC transporter permease [K01999]
  BUW96_13020: ABC transporter substrate-binding protein [K01999]
  BUW96_14485: branched-chain amino acid ABC transporter substrate-binding protein [K01999]
  BUW96_18900: branched-chain amino acid ABC transporter substrate-binding protein [K01999]
  BUW96_22885: ABC transporter substrate-binding protein [K01999]
  BUW96_22975: ABC transporter substrate-binding protein [K01999]
  BUW96_13310: amino acid-binding protein [K01999]
  BUW96_14815: hypothetical protein [K01999]
  BUW96_23345: amino acid ABC transporter substrate-binding protein [K01999]
  BUW96_23365: amino acid ABC transporter substrate-binding protein [K01999]
  BUW96_27600: amino acid ABC transporter substrate-binding protein [K01999]
  BUW96_13465: amino acid-binding protein [K01999]
  BUW96_23485: ABC transporter substrate-binding protein [K01999]
  BUW96_27930: ABC transporter substrate-binding protein [K01999]
  BUW96_03035: amino acid ABC transporter substrate-binding protein [K01999]
  BUW96_02375: ABC transporter substrate-binding protein [K01999]
  BUW96_28285: receptor [K01999]
  BUW96_00170: branched-chain amino acid ABC transporter permease [K01997]
  BUW96_02370: branched-chain amino acid ABC transporter permease [K01997]
  BUW96_04580: branched-chain amino acid ABC transporter permease [K01997]
  BUW96_02890: branched-chain amino acid ABC transporter permease [K01997]
  BUW96_03030: branched-chain amino acid ABC transporter permease [K01997]
  BUW96_06880: branched-chain amino acid ABC transporter permease [K01997]
  BUW96_03515: branched-chain amino acid ABC transporter permease [K01997]
  BUW96_06450: branched-chain amino acid ABC transporter permease [K01997]
  BUW96_09220: branched-chain amino acid ABC transporter permease [K01997]
  BUW96_09875: branched-chain amino acid ABC transporter permease [K01997]
  BUW96_22015: branched-chain amino acid ABC transporter permease [K01997]
  BUW96_19580: branched-chain amino acid ABC transporter permease [K01997]
  BUW96_27935: branched-chain amino acid ABC transporter permease [K01997]
  BUW96_11360: branched-chain amino acid ABC transporter permease [K01997]
  BUW96_24175: branched-chain amino acid ABC transporter permease [K01997]
  BUW96_28280: branched-chain amino acid ABC transporter permease [K01997]
  BUW96_28405: branched-chain amino acid ABC transporter permease [K01997]
  BUW96_24215: branched-chain amino acid ABC transporter permease [K01997]
  BUW96_28505: branched-chain amino acid ABC transporter permease [K01997]
  BUW96_24465: branched-chain amino acid ABC transporter permease [K01997]
  BUW96_29215: branched-chain amino acid ABC transporter permease [K01997]
  BUW96_20955: branched-chain amino acid ABC transporter permease [K01997]
  BUW96_25205: branched-chain amino acid ABC transporter permease [K01997]
  BUW96_14015: branched-chain amino acid ABC transporter permease [K01997]
  BUW96_22525: branched-chain amino acid ABC transporter permease [K01997]
  BUW96_25370: branched-chain amino acid ABC transporter permease [K01997]
  BUW96_13025: ABC transporter permease [K01997]
  BUW96_18855: branched-chain amino acid ABC transporter permease [K01997]
  BUW96_18895: branched-chain amino acid ABC transporter permease [K01997]
  BUW96_22970: branched-chain amino acid ABC transporter permease [K01997]
  BUW96_23020: branched-chain amino acid ABC transporter permease [K01997]
  BUW96_13315: branched-chain amino acid ABC transporter permease [K01997]
  BUW96_14830: branched-chain amino acid ABC transporter permease [K01997]
  BUW96_23340: branched-chain amino acid ABC transporter permease [K01997]
  BUW96_13460: branched-chain amino acid ABC transporter permease [K01997]
  BUW96_23490: branched-chain amino acid ABC transporter permease [K01997]
  BUW96_04295: branched-chain amino acid ABC transporter permease [K01997]
  BUW96_04585: hypothetical protein [K01998]
  BUW96_24180: ABC transporter [K01995]
  BUW96_20960: metal-dependent hydrolase [K01995]
  BUW96_25200: ABC transporter ATP-binding protein [K01995]
  BUW96_18890: metal-dependent hydrolase [K01995]
  BUW96_13320: branched-chain amino acid ABC transporter ATP-binding protein [K01995]
  BUW96_23335: ABC transporter ATP-binding protein [K01995]
  BUW96_24470: ABC transporter [K01995]
  BUW96_02365: branched-chain amino acid ABC transporter permease [K01998]
  BUW96_04300: branched-chain amino acid ABC transporter permease [K01998]
  BUW96_06875: branched-chain amino acid ABC transporter permease [K01998]
  BUW96_02895: branched-chain amino acid ABC transporter permease [K01998]
  BUW96_03025: branched-chain amino acid ABC transporter permease [K01998]
  BUW96_03520: branched-chain amino acid ABC transporter permease [K01998]
  livM (BUW96_06445): branched-chain amino acid ABC transporter permease [K01998]
  BUW96_09870: ABC transporter ATP-binding protein [K01998]
  BUW96_09215: branched-chain amino acid ABC transporter permease [K01998]
  BUW96_25375: branched-chain amino acid ABC transporter permease [K01998]
  BUW96_22020: branched-chain amino acid ABC transporter permease [K01998]
  BUW96_14020: branched-chain amino acid ABC transporter permease [K01998]
  BUW96_22520: branched-chain amino acid ABC transporter permease [K01998]
  BUW96_18860: branched-chain amino acid ABC transporter permease [K01998]
  BUW96_22965: branched-chain amino acid ABC transporter permease [K01998]
  BUW96_23025: branched-chain amino acid ABC transporter permease [K01998]
  BUW96_14835: branched-chain amino acid ABC transporter permease [K01998]
  BUW96_23495: branched-chain amino acid ABC transporter permease [K01998]
  BUW96_19585: hypothetical protein [K01998]
  BUW96_27940: branched-chain amino acid ABC transporter permease [K01998]
  BUW96_11355: branched-chain amino acid ABC transporter permease [K01998]
  BUW96_28275: branched-chain amino acid ABC transporter permease [K01998]
  BUW96_28400: branched-chain amino acid ABC transporter permease [K01998]
  BUW96_24220: branched-chain amino acid ABC transporter permease [K01998]
  BUW96_28500: branched-chain amino acid ABC transporter permease [K01998]
  BUW96_29210: branched-chain amino acid ABC transporter permease [K01998]
  BUW96_00160: ABC transporter ATP-binding protein [K01995]
  BUW96_02360: branched-chain amino acid ABC transporter ATP-binding protein [K01995]
  BUW96_04305: ABC transporter ATP-binding protein [K01995]
  BUW96_04590: ABC transporter ATP-binding protein [K01995]
  BUW96_02900: ABC transporter ATP-binding protein [K01995]
  BUW96_03020: ABC transporter ATP-binding protein [K01995]
  BUW96_06870: ABC transporter ATP-binding protein [K01995]
  BUW96_03525: ABC transporter ATP-binding protein [K01995]
  livG (BUW96_06440): ABC transporter ATP-binding protein [K01995]
  BUW96_09225: ABC transporter ATP-binding protein [K01995]
  BUW96_09865: ABC transporter ATP-binding protein [K01995]
  BUW96_22000: ABC transporter ATP-binding protein [K01995]
  BUW96_19590: ABC transporter ATP-binding protein [K01995]
  BUW96_27945: ABC transporter ATP-binding protein [K01995]
  BUW96_11350: ABC transporter ATP-binding protein [K01995]
  BUW96_28270: ABC transporter ATP-binding protein [K01995]
  BUW96_28395: ABC transporter ATP-binding protein [K01995]
  BUW96_24210: ABC transporter ATP-binding protein [K01995]
  BUW96_28495: ABC transporter ATP-binding protein [K01995]
  livG (BUW96_29205): high-affinity branched-chain amino acid ABC transporter ATP-binding protein LivG [K01995]
  BUW96_14025: ABC transporter ATP-binding protein [K01995]
  BUW96_22515: ABC transporter ATP-binding protein [K01995]
  BUW96_25360: ABC transporter ATP-binding protein [K01995]
  BUW96_13030: ABC transporter ATP-binding protein [K01995]
  BUW96_18840: ABC transporter ATP-binding protein [K01995]
  BUW96_22960: ABC transporter ATP-binding protein [K01995]
  BUW96_23015: ABC transporter ATP-binding protein [K01995]
  livG (BUW96_14840): high-affinity branched-chain amino acid ABC transporter ATP-binding protein LivG [K01995]
  BUW96_23500: ABC transporter ATP-binding protein [K01995]
  BUW96_04310: ABC transporter ATP-binding protein [K01996]
  BUW96_04595: ABC transporter ATP-binding protein [K01996]
  BUW96_02355: ABC transporter ATP-binding protein [K01996]
  BUW96_06865: ABC transporter ATP-binding protein [K01996]
  BUW96_02905: ABC transporter ATP-binding protein [K01996]
  BUW96_03015: ABC transporter ATP-binding protein [K01996]
  livF (BUW96_03530): ABC transporter ATP-binding protein [K01996]
  livF (BUW96_06435): ABC transporter ATP-binding protein [K01996]
  BUW96_09860: ABC transporter ATP-binding protein [K01996]
  BUW96_09205: ABC transporter ATP-binding protein [K01996]
  BUW96_25365: ABC transporter ATP-binding protein [K01996]
  livF (BUW96_13325): ABC transporter ATP-binding protein [K01996]
  BUW96_13450: ABC transporter ATP-binding protein [K01996]
  BUW96_22005: ABC transporter ATP-binding protein [K01996]
  BUW96_14030: ABC transporter ATP-binding protein [K01996]
  BUW96_22510: ABC transporter ATP-binding protein [K01996]
  BUW96_18845: ABC transporter ATP-binding protein [K01996]
  BUW96_18885: ABC transporter ATP-binding protein [K01996]
  BUW96_22955: ABC transporter ATP-binding protein [K01996]
  BUW96_23010: ABC transporter ATP-binding protein [K01996]
  BUW96_14845: ABC transporter ATP-binding protein [K01996]
  BUW96_23330: ABC transporter ATP-binding protein [K01996]
  livF (BUW96_23505): ABC transporter ATP-binding protein [K01996]
  livF (BUW96_19595): ABC transporter ATP-binding protein [K01996]
  BUW96_27950: ABC transporter ATP-binding protein [K01996]
  BUW96_11345: ABC transporter ATP-binding protein [K01996]
  livF (BUW96_28265): ABC transporter ATP-binding protein [K01996]
  BUW96_28390: ABC transporter ATP-binding protein [K01996]
  BUW96_24185: ABC transporter ATP-binding protein [K01996]
  BUW96_24230: ABC transporter ATP-binding protein [K01996]
  BUW96_28490: ABC transporter ATP-binding protein [K01996]
  BUW96_29200: ABC transporter ATP-binding protein [K01996]
  BUW96_20965: ABC transporter ATP-binding protein [K01996]
  BUW96_25195: ABC transporter ATP-binding protein [K01996]
  BUW96_06350: iron ABC transporter substrate-binding protein [K02073]
  BUW96_10685: metal ABC transporter substrate-binding protein [K02073]
  BUW96_24045: methionine ABC transporter substrate-binding protein [K02073]
  BUW96_21495: metal ABC transporter substrate-binding protein [K02073]
  BUW96_10675: ABC transporter permease [K02072]
  BUW96_21500: DL-methionine transporter permease subunit [K02072]
  BUW96_10680: methionine ABC transporter ATP-binding protein [K02071]
  BUW96_21505: phosphate ABC transporter ATP-binding protein [K02071]
  BUW96_14910: urea ABC transporter substrate-binding protein [K11959]
  BUW96_27560: urea ABC transporter substrate-binding protein [K11959]
  BUW96_03580: amino acid ABC transporter [K11959]
  BUW96_14915: urea ABC transporter permease subunit UrtB [K11960]
  BUW96_27565: urea ABC transporter permease subunit UrtB [K11960]
  BUW96_03585: branched-chain amino acid ABC transporter permease [K11960]
  BUW96_14920: urea ABC transporter permease subunit UrtC [K11961]
  BUW96_27570: urea ABC transporter permease subunit UrtC [K11961]
  BUW96_03590: branched-chain amino acid ABC transporter substrate-binding protein [K11961]
  BUW96_14925: ABC transporter ATP-binding protein [K11962]
  BUW96_27575: urea ABC transporter ATP-binding protein UrtD [K11962]
  BUW96_14930: urea ABC transporter ATP-binding subunit UrtE [K11963]
  BUW96_27580: urea ABC transporter ATP-binding subunit UrtE [K11963]
  BUW96_03595: ABC transporter ATP-binding protein [K11963]
  BUW96_18400: glutathione ABC transporter substrate-binding protein [K13889]
  BUW96_18395: glutathione ABC transporter permease GsiC [K13890]
  BUW96_18390: glutathione ABC transporter permease GsiD [K13891]
  BUW96_18405: glutathione ABC transporter ATP-binding protein GsiA [K13892]
  BUW96_18905: BioY family transporter [K03523]
  BUW96_18915: cobalt ABC transporter ATP-binding protein [K16784; EC 7.6.2.-]
  BUW96_06580: ABC transporter permease [K10107]
  BUW96_06570: sugar ABC transporter permease [K09688]
  BUW96_26950: sugar ABC transporter permease [K09688]
  BUW96_06565: ABC transporter ATP-binding protein [K09689; EC 7.6.2.12]
  BUW96_09150: ABC transporter permease [K09808]
  BUW96_09145: lipoprotein ABC transporter ATP-binding protein [K09810; EC 7.6.2.-]
  BUW96_02530: heme ABC transporter permease [K02195]
  BUW96_02535: heme exporter protein CcmB [K02194]
  BUW96_02540: heme ABC exporter, ATP-binding protein CcmA [K02193; EC 7.6.2.5]
  BUW96_18555: LPS export ABC transporter permease LptF [K07091]
  BUW96_22760: LPS export ABC transporter permease LptG [K11720]
  BUW96_23970: ABC transporter ATP-binding protein [K06861; EC 7.5.2.5]
  BUW96_28450: ABC transporter permease [K09811]
  BUW96_28455: cell division ATP-binding protein FtsE [K09812]
  BUW96_15740: ABC transporter ATP-binding protein [K14699; EC 7.-.-.-]
  BUW96_00795: lipid A export permease/ATP-binding protein MsbA [K11085; EC 7.5.2.6]
  BUW96_02000: metal ABC transporter permease [K24821]
  BUW96_01530: type I secretion system permease/ATPase [K12541]
  BUW96_23915: thiol reductant ABC exporter subunit CydC [K16012]
  BUW96_23920: thiol reductant ABC exporter subunit CydD [K16013]
  BUW96_02990: thiol reductant ABC exporter subunit CydC [K16014]
  BUW96_21040: macrolide ABC transporter permease/ATP-binding protein MacB [K05685; EC 7.6.2.-]
  BUW96_10625: ABC transporter ATP-binding protein [K02471]

The pathway described above: ABC transporters - Achromobacter insolitus
KEGG pathway ais02010
Class: Environmental Information Processing > Membrane transport

The ATP-binding cassette (ABC) transporters form one of the largest known protein families, and are widespread in bacteria, archaea, and eukaryotes. They couple ATP hydrolysis to active transport of a wide variety of substrates such as ions, sugars, lipids, sterols, peptides, proteins, and drugs. The structure of a prokaryotic ABC transporter usually consists of three components; typically two integral membrane proteins each having six transmembrane segments, two peripheral proteins that bind and hydrolyze ATP, and a periplasmic (or lipoprotein) substrate-binding protein. Many of the genes for the three components form operons as in fact observed in many bacterial and archaeal genomes. On the other hand, in a typical eukaryotic ABC transporter, the membrane spanning protein and the ATP-binding protein are fused, forming a multi-domain protein with the membrane-spanning domain (MSD) and the nucleotide-binding domain (NBD).
